Organism: Fluviicoccus keumensis. Proteins placed by automatic annotation (unreviewed entries).

Sub-pathway: S-adenosyl-L-methionine from L-methionine
Step 1 of 1: methionine adenosyltransferase (EC 2.5.1.6). Genes: metK (EV700_0583, A0A4V2G675)
  L-methionine + ATP + H2O = S-adenosyl-L-methionine + phosphate + diphosphate [RHEA:21080]

Pathway: S-adenosyl-L-methionine biosynthesis (amino-acid biosynthesis) in Fluviicoccus keumensis.
